# One carbon pool by folate - Halobacterium hubeiense
KEGG pathway hhb00670
Organism: Halobacterium hubeiense (Prokaryotes > Archaea > Methanobacteriota > Halobacterium)
Derived from the reference map by orthology, which does not show that the pathway is active here.
Class: Metabolism > Metabolism of cofactors and vitamins

C1-unit interconversion, prokaryotes (module M00140, partly present)
(1) Tetrahydrofolate <=> 5,10-Methylenetetrahydrofolate. 5,10-Methylenetetrahydrofolate + Glycine + H2O <=> Tetrahydrofolate + L-Serine (R00945, EC 2.1.2.1). Catalysed by glycine hydroxymethyltransferase: glyA (Hhub_2666).
(2) 5,10-Methylenetetrahydrofolate <=> 5,10-Methenyltetrahydrofolate. 5,10-Methylenetetrahydrofolate + NADP+ <=> 5,10-Methenyltetrahydrofolate + NADPH (R01220, EC 1.5.1.5). Catalysed by methylenetetrahydrofolate dehydrogenase (NADP+) / methenyltetrahydrofolate cyclohydrolase: folD (Hhub_2665).
(3) 5,10-Methenyltetrahydrofolate <=> 10-Formyltetrahydrofolate. 5,10-Methenyltetrahydrofolate + H2O <=> 10-Formyltetrahydrofolate + H+ (R01655, EC 3.5.4.9). Catalysed by methylenetetrahydrofolate dehydrogenase (NADP+) / methenyltetrahydrofolate cyclohydrolase: folD.
(4) 10-Formyltetrahydrofolate <=> Tetrahydrofolate. Reaction R00943. No gene is listed for this step.

Methionine degradation (module M00035, partly present)
(1) L-Methionine => S-Adenosyl-L-methionine. Orthophosphate + Diphosphate + S-Adenosyl-L-methionine <=> ATP + L-Methionine + H2O (R00177, EC 2.5.1.6). Catalysed by S-adenosylmethionine synthetase: mat (Hhub_2620).
(2) S-Adenosyl-L-methionine => S-Adenosyl-L-homocysteine. Reaction R04858. No gene is listed for this step.
(3) S-Adenosyl-L-homocysteine => L-Homocysteine. S-Adenosyl-L-homocysteine + H2O <=> Adenosine + L-Homocysteine (R00192, EC 3.13.2.1). Catalysed by adenosylhomocysteinase: ahcY (Hhub_3610).
(4) L-Serine + L-Homocysteine => L-Cystathionine. Reaction R01290. No gene is listed for this step.

Further reactions
- Tetrahydrofolate <=> 5,10-Methylenetetrahydrofolate. [Protein]-S8-aminomethyldihydrolipoyllysine + Tetrahydrofolate <=> Dihydrolipoylprotein + 5,10-Methylenetetrahydrofolate + Ammonia (R04125, EC 2.1.2.10). Catalysed by glycine cleavage system T protein (aminomethyltransferase): Hhub_1275, gcvT (Hhub_2934).
- 5,10-Methylenetetrahydrofolate <=> Tetrahydrofolate. 5,10-Methylenetetrahydrofolate + dUMP + NADPH + H+ <=> Tetrahydrofolate + dTMP + NADP+ (R06613, EC 2.1.1.148). Catalysed by thymidylate synthase (FAD): thyX (Hhub_2372).
- 5,10-Methenyltetrahydrofolate => Folinic acid. Folinic acid <=> 5,10-Methenyltetrahydrofolate + H2O (R02300, EC 2.1.2.10). Catalysed by glycine cleavage system T protein (aminomethyltransferase): Hhub_1275, gcvT.
- Folinic acid => 5,10-Methenyltetrahydrofolate. ATP + Folinic acid + H+ <=> ADP + Orthophosphate + 5,10-Methenyltetrahydrofolate (R02301, EC 6.3.3.2). Catalysed by 5-formyltetrahydrofolate cyclo-ligase: Hhub_3019.
- 5,10-Methenyltetrahydrofolate => Tetrahydrofolate. 5'-Phosphoribosylglycinamide + 5,10-Methenyltetrahydrofolate + H2O <=> 5'-Phosphoribosyl-N-formylglycinamide + Tetrahydrofolate (R04326, EC 2.1.2.2). Catalysed by phosphoribosylglycinamide/phosphoribosylaminoimidazolecarboxamide formyltransferase: purNH (Hhub_1583).
- 10-Formyltetrahydrofolate => Tetrahydrofolate. 10-Formyltetrahydrofolate + H2O <=> Formate + Tetrahydrofolate (R00944, EC 3.5.1.10). Catalysed by formyltetrahydrofolate deformylase: purU (Hhub_3272).
- 10-Formyltetrahydrofolate <=> Tetrahydrofolate. 10-Formyltetrahydrofolate + 5'-Phosphoribosylglycinamide <=> Tetrahydrofolate + 5'-Phosphoribosyl-N-formylglycinamide (R04325, EC 2.1.2.2). Catalysed by phosphoribosylglycinamide/phosphoribosylaminoimidazolecarboxamide formyltransferase: purNH.
- 10-Formyltetrahydrofolate <=> Tetrahydrofolate. 10-Formyltetrahydrofolate + 1-(5'-Phosphoribosyl)-5-amino-4-imidazolecarboxamide <=> Tetrahydrofolate + 1-(5'-Phosphoribosyl)-5-formamido-4-imidazolecarboxamide (R04560, EC 2.1.2.3). Catalysed by phosphoribosylglycinamide/phosphoribosylaminoimidazolecarboxamide formyltransferase: purNH.

Other genes on the map
- gcvP1 (Hhub_2931): glycine cleavage system protein P alpha subunit [K00282; EC 1.4.4.2]
- gcvP2 (Hhub_2930): glycine cleavage system protein P beta subunit [K00283; EC 1.4.4.2]
- lpdA (Hhub_1016): dihydrolipoyl dehydrogenase [K00382; EC 1.8.1.4]
- gcvH (Hhub_2933): glycine cleavage system protein H [K02437]

Modules complete in this genome
- Glycine cleavage system (M00621)
